One subsystem of EMBL GEMs Aeromonas simiae CIP 107798, a genome-scale metabolic model of Aeromonas simiae CIP 107798: 5 reactions and 4 genes.
The model file names no subsystems; reactions are grouped by the subsystem or pathway that their identifiers have in BiGG, VMH, KEGG or MetaCyc, so a group may be only a fragment of its pathway.

1. Fatty acid oxidation (tetradecanoate)
   ATP + 7 CoA + 6 FAD + 6 H2O + 6 NAD+ + Tetradecanoate (n-C14:0) → 7 Acetyl-CoA + AMP + 6 FADH2 + 6 H+ + 6 NADH + Diphosphate  (cytosol)
   Genes: WP_042044683.1 and WP_042044737.1 and WP_042045855.1 and WP_042045857.1

2. PLIPA1E160, EC 3.1.1.32
   H2O + Phosphatidylethanolamine (dihexadecanoyl, n-C16:0) → 2-Acyl-sn-glycero-3-phosphoethanolamine (n-C16:0) + H+ + Hexadecanoate (n-C16:0)  (cytosol)

3. Fatty acid oxidation (n-C16:0)
   ATP + 8 CoA + 7 FAD + 7 H2O + Hexadecanoate (n-C16:0) + 7 NAD+ → 8 Acetyl-CoA + AMP + 7 FADH2 + 7 H+ + 7 NADH + Diphosphate  (cytosol)
   Genes: WP_042044683.1 and WP_042044737.1 and WP_042045855.1 and WP_042045857.1

4. PLIPA1E180, EC 3.1.1.32
   H2O + Phosphatidylethanolamine (dioctadecanoyl, n-C18:0) → 2-Acyl-sn-glycero-3-phosphoethanolamine (n-C18:0) + H+ + Octadecanoate (n-C18:0)  (cytosol)

5. Fatty acid oxidation (octadecanoate)
   ATP + 9 CoA + 8 FAD + 8 H2O + 8 NAD+ + Octadecanoate (n-C18:0) → 9 Acetyl-CoA + AMP + 8 FADH2 + 8 H+ + 8 NADH + Diphosphate  (cytosol)
   Genes: WP_042044683.1 and WP_042044737.1 and WP_042045855.1 and WP_042045857.1

Genes: WP_042044683.1, WP_042044737.1, WP_042045855.1, WP_042045857.1

Subsystem: Fatty Acid Metabolism